Pathway: Pentose phosphate pathway - Pseudoglutamicibacter albus
KEGG pathway palu00030
Organism: Pseudoglutamicibacter albus (Prokaryotes > Bacteria > Actinomycetota > Pseudoglutamicibacter)
Derived from the reference map by orthology, which does not show that the pathway is active here.
Only part of this genome's gene assignments is listed here.
Class: Metabolism > Carbohydrate metabolism

[Pentose phosphate pathway, non-oxidative phase, fructose-6P => ribose-5P (module M00007, complete in this genome)]
Step 1: D-Fructose 6-phosphate + D-Glyceraldehyde 3-phosphate <=> D-Erythrose 4-phosphate + D-Xylulose 5-phosphate (R01067, EC 2.2.1.1). Catalysed by transketolase: tkt (CJ193_001285).
Step 2: D-Erythrose 4-phosphate + D-Fructose 6-phosphate <=> Sedoheptulose 7-phosphate + D-Glyceraldehyde 3-phosphate. Sedoheptulose 7-phosphate + D-Glyceraldehyde 3-phosphate <=> D-Erythrose 4-phosphate + D-Fructose 6-phosphate (R08575, EC 2.2.1.2). Catalysed by transaldolase: tal (CJ193_001290).
Step 3: Sedoheptulose 7-phosphate + D-Glyceraldehyde 3-phosphate <=> D-Ribose 5-phosphate + D-Xylulose 5-phosphate (R01641, EC 2.2.1.1). Catalysed by transketolase: tkt.
Step 4: D-Xylulose 5-phosphate <=> D-Ribulose 5-phosphate. D-Ribulose 5-phosphate <=> D-Xylulose 5-phosphate (R01529, EC 5.1.3.1). Catalysed by ribulose-phosphate 3-epimerase: rpe (CJ193_001610).
Step 5: D-Ribulose 5-phosphate <=> D-Ribose 5-phosphate. Reaction R01056.

[Pentose phosphate pathway (Pentose phosphate cycle) (module M00004, partly present)]
Step 1: beta-D-Glucose 6-phosphate => D-Glucono-1,5-lactone 6-phosphate. Reaction R02736 or R10907.
Step 2: D-Glucono-1,5-lactone 6-phosphate => 6-Phospho-D-gluconate. D-Glucono-1,5-lactone 6-phosphate + H2O <=> 6-Phospho-D-gluconate (R02035, EC 3.1.1.31). Catalysed by 6-phosphogluconolactonase: CJ193_006000.
Step 3: 6-Phospho-D-gluconate => D-Ribulose 5-phosphate. Reaction R01528 or R10221.
Step 4: D-Ribulose 5-phosphate <=> D-Xylulose 5-phosphate. Reaction R01529 (rpe), as in step 4 of module M00007.
Step 5: From the product of step 3: D-Ribulose 5-phosphate <=> D-Ribose 5-phosphate. Reaction R01056.
Step 6: D-Ribose 5-phosphate + D-Xylulose 5-phosphate <=> Sedoheptulose 7-phosphate + D-Glyceraldehyde 3-phosphate. Reaction R01641 (tkt), as in step 3 of module M00007.
Step 7: Sedoheptulose 7-phosphate + D-Glyceraldehyde 3-phosphate <=> D-Erythrose 4-phosphate + D-Fructose 6-phosphate. Reaction R08575 (tal), as in step 2 of module M00007.
Step 8: D-Erythrose 4-phosphate + D-Xylulose 5-phosphate <=> D-Fructose 6-phosphate + D-Glyceraldehyde 3-phosphate. Reaction R01067 (tkt), as in step 1 of module M00007.
Step 9: D-Fructose 6-phosphate <=> alpha-D-Glucose 6-phosphate. alpha-D-Glucose 6-phosphate <=> D-Fructose 6-phosphate (R13199, EC 5.3.1.9). Catalysed by glucose-6-phosphate isomerase: CJ193_001295.
Step 10: alpha-D-Glucose 6-phosphate <=> beta-D-Glucose 6-phosphate (R02739, EC 5.3.1.9). Catalysed by glucose-6-phosphate isomerase: CJ193_001295.

[Further reactions]
D-Fructose 1,6-bisphosphate <=> D-Glyceraldehyde 3-phosphate. D-Fructose 1,6-bisphosphate <=> Glycerone phosphate + D-Glyceraldehyde 3-phosphate (R01068, EC 4.1.2.13). Catalysed by fructose-bisphosphate aldolase, class II: fbaA (CJ193_004505).
D-Fructose 1,6-bisphosphate => D-Fructose 6-phosphate. D-Fructose 1,6-bisphosphate + H2O <=> D-Fructose 6-phosphate + Orthophosphate (R00762, EC 3.1.3.11). Catalysed by fructose-1,6-bisphosphatase II: glpX (CJ193_002910).
alpha-D-Glucose 6-phosphate <=> beta-D-Fructose 6-phosphate (R02740, EC 5.3.1.9). Catalysed by glucose-6-phosphate isomerase: CJ193_001295.
D-Ribose <=> D-Ribose 5-phosphate. ATP + D-Ribose <=> ADP + D-Ribose 5-phosphate (R01051, EC 2.7.1.15). Catalysed by ribokinase: CJ193_002625.
Deoxyribose <=> 2-Deoxy-D-ribose 5-phosphate. 2-Deoxy-D-ribose 5-phosphate + ADP <=> Deoxyribose + ATP (R02750, EC 2.7.1.15). Catalysed by ribokinase: CJ193_002625.

[Modules complete in this genome]
Pentose phosphate pathway, non-oxidative phase, fructose-6P => ribose-5P (M00007)
